Organism: Thermobacillus composti KWC4, genome GCF_000227705.2 (Bacilli); 11 of 14 orthologous groups of one pathway present.

- GlnS, Glutamyl-tRNA synthetase (COG0008; EC 6.1.1.17): THECO_RS01195 (WP_015253259.1, 485 aa), THECO_RS07785 (WP_015254486.1, 326 aa), THECO_RS19080 (WP_015256642.1, 568 aa)
- HemA, Glutamyl-tRNA reductase (COG0373; EC 1.2.1.70): THECO_RS12515 (WP_015255416.1, 461 aa)
- HemL, Glutamate-1-semialdehyde aminotransferase (COG0001; EC 5.4.3.8): THECO_RS12480 (WP_086010529.1, 439 aa), THECO_RS15315 (WP_015255941.1, 445 aa)
- HemB, Delta-aminolevulinic acid dehydratase (porphobilinogen synthase) (COG0113; EC 4.2.1.24): THECO_RS12490 (WP_015255411.1, 329 aa)
- HemC, Porphobilinogen deaminase (COG0181; EC 2.5.1.61): THECO_RS12500 (WP_015255413.1, 310 aa)
- HemD, Uroporphyrinogen-III synthase (COG1587; EC 4.2.1.75): THECO_RS12495 (WP_015255412.1, 515 aa), THECO_RS14390 (WP_015255765.1, 275 aa)
- HemE, Uroporphyrinogen-III decarboxylase (COG0407; EC 4.1.1.37): THECO_RS06825 (WP_015254312.1, 357 aa)
- HemN, Coproporphyrinogen III oxidase, SAM-dependent (COG0635; EC 1.3.98.3): THECO_RS11725 (WP_015255260.1, 387 aa), THECO_RS12195 (WP_015255350.1, 508 aa)
- HemY, Protoporphyrinogen IX oxidase (COG1232; EC 1.3.3.4): THECO_RS06835 (WP_015254314.1, 506 aa), THECO_RS11600 (WP_015255233.1, 641 aa)
- HemH, Protoheme ferro-lyase (ferrochelatase) (COG0276; EC 4.99.1.1): THECO_RS06830 (WP_015254313.1, 316 aa)
- CysG2, Siroheme synthase (precorrin-2 oxidase/ferrochelatase domain) (COG1648; EC 1.3.1.76): THECO_RS12505 (WP_015255414.1, 225 aa)
Not found in this genome: HemF (COG0408), FldA (COG0716), HemJ (COG1981)

Pathway or system: Heme biosynthesis.
